Organism: Aureimonas fodinaquatilis. Proteins placed by automatic annotation (unreviewed entries).

Sub-pathway: (R)-pantoate from 3-methyl-2-oxobutanoate
Step 1 of 2: 3-methyl-2-oxobutanoate hydroxymethyltransferase (EC 2.1.2.11). Genes: panB (FPY71_12790, A0A5B0DV06)
  (6R)-5,10-methylene-5,6,7,8-tetrahydrofolate + 3-methyl-2-oxobutanoate + H2O = 2-dehydropantoate + (6S)-5,6,7,8-tetrahydrofolate [RHEA:11824]
Step 2 of 2: 2-dehydropantoate 2-reductase (EC 1.1.1.169). Genes: FPY71_04600 (A0A5B0E4M6)
  (R)-pantoate + NADP(+) = 2-dehydropantoate + NADPH + H(+) [RHEA:16233]

Sub-pathway: (R)-pantothenate from (R)-pantoate and beta-alanine
Step 1 of 1: pantoate--beta-alanine ligase (AMP-forming) (EC 6.3.2.1). Genes: panC (FPY71_12795, A0A5B0DUG6)
  (R)-pantoate + beta-alanine + ATP = (R)-pantothenate + AMP + diphosphate + H(+) [RHEA:10912]

Pathway: (R)-pantothenate biosynthesis (cofactor biosynthesis) in Aureimonas fodinaquatilis.
